Organism: Rhagologus leucostigma. Proteins placed by automatic annotation (unreviewed entries).

Sub-pathway: D-glyceraldehyde 3-phosphate and acetaldehyde from 2-deoxy-alpha-D-ribose 1-phosphate
Step 2 of 2: deoxyribose-phosphate aldolase (EC 4.1.2.4). Genes: Dera (RHALEU_R11979, A0A7K8BE44)
  2-deoxy-D-ribose 5-phosphate = D-glyceraldehyde 3-phosphate + acetaldehyde [RHEA:12821]

Pathway: 2-deoxy-D-ribose 1-phosphate degradation (carbohydrate degradation) in Rhagologus leucostigma.
